# Pentose phosphate pathway - Roseobacter algicola (ex Choi et al. 2025) (nom. illeg.)
KEGG pathway ralg00030
Organism: Roseobacter algicola (ex Choi et al. 2025) (nom. illeg.) (Prokaryotes > Bacteria > Alphaproteobacteria > Roseobacter)
Projected from a reference pathway through KEGG orthologs, so not all of it need apply to this organism.
Only part of this genome's gene assignments is listed here.
Class: Metabolism > Carbohydrate metabolism

## Reactions
- D-Ribulose 5-phosphate <=> D-Ribose 5-phosphate. D-Ribose 5-phosphate <=> D-Ribulose 5-phosphate (R01056, EC 5.3.1.6). Catalysed by ribose 5-phosphate isomerase A: rpiA (AB4K19_012545).
- D-Fructose 1,6-bisphosphate => D-Fructose 6-phosphate. D-Fructose 1,6-bisphosphate + H2O <=> D-Fructose 6-phosphate + Orthophosphate (R00762, EC 3.1.3.11). Catalysed by fructose-1,6-bisphosphatase II / sedoheptulose-1,7-bisphosphatase: glpX (AB4K19_004960).
